FAD biosynthesis in Rhizobium altiplani

Class: Cofactor biosynthesis. Proteins placed by automatic annotation (unreviewed entries).

Sub-pathway: FAD from FMN
Step 1 of 1: FAD synthase (EC 2.7.7.2); riboflavin kinase (EC 2.7.1.26). Genes: AS026_25240 (A0A109J1Y7)
  FMN + ATP + H(+) = FAD + diphosphate [RHEA:17237]
  riboflavin + ATP = FMN + ADP + H(+) [RHEA:14357]
